A KEGG organism pathway
Organism: Gemella sanguinis (Prokaryotes > Bacteria > Bacilli > Gemella)
Projected from a reference pathway through KEGG orthologs, so not all of it need apply to this organism.
Only part of this genome's gene assignments is listed here.

Reactions
5,10-Methenyltetrahydrofolate => Tetrahydrofolate. 5'-Phosphoribosylglycinamide + 5,10-Methenyltetrahydrofolate + H2O <=> 5'-Phosphoribosyl-N-formylglycinamide + Tetrahydrofolate (R04326, EC 2.1.2.2). Catalysed by phosphoribosylglycinamide formyltransferase 1: purN (FOC50_00075).
10-Formyltetrahydrofolate <=> Tetrahydrofolate. 10-Formyltetrahydrofolate + 5'-Phosphoribosylglycinamide <=> Tetrahydrofolate + 5'-Phosphoribosyl-N-formylglycinamide (R04325, EC 2.1.2.2). Catalysed by phosphoribosylglycinamide formyltransferase 1: purN.
10-Formyltetrahydrofolate <=> Tetrahydrofolate. 10-Formyltetrahydrofolate + 1-(5'-Phosphoribosyl)-5-amino-4-imidazolecarboxamide <=> Tetrahydrofolate + 1-(5'-Phosphoribosyl)-5-formamido-4-imidazolecarboxamide (R04560, EC 2.1.2.3). Catalysed by phosphoribosylaminoimidazolecarboxamide formyltransferase / IMP cyclohydrolase: purH (FOC50_00070).

Other genes on the map
lpdA (FOC50_05850): dihydrolipoyl dehydrogenase [K00382; EC 1.8.1.4]

The pathway described above: One carbon pool by folate - Gemella sanguinis
KEGG pathway gsa00670
Class: Metabolism > Metabolism of cofactors and vitamins
